# Multi-process regulation > PEB protein-dependent signalling

Organism: Saccharum spontaneum
Source: MapMan bin assignment (PLAZA 5.0)

Multi-process regulation > PEB protein-dependent signalling > regulatory protein (PEBP) (59):
- Sspon.02G0010340-1A
- Sspon.02G0010340-2B
- Sspon.02G0010340-3C
- Sspon.02G0010340-4D
- Sspon.02G0034220-1B
- Sspon.02G0034220-2C
- Sspon.02G0034220-3D
- Sspon.03G0018810-1A
- Sspon.03G0018810-2C
- Sspon.03G0018810-3D
- Sspon.03G0024120-1A
- Sspon.03G0024120-2B
- Sspon.03G0040790-1C
- Sspon.03G0040790-2D
- Sspon.04G0008780-1A
- Sspon.04G0008780-1P
- Sspon.04G0008780-2B
- Sspon.04G0008780-3C
- Sspon.04G0008780-4D
- Sspon.04G0010920-1A
- Sspon.04G0010920-1P
- Sspon.04G0010920-2B
- Sspon.04G0010920-3D
- Sspon.04G0027280-1B
- Sspon.04G0027280-2C
- Sspon.04G0027280-3D
- Sspon.05G0008030-1A
- Sspon.05G0008030-2B
- Sspon.05G0008030-3C
- Sspon.05G0011910-1A
- Sspon.05G0011910-2B
- Sspon.05G0011910-3C
- Sspon.05G0011910-4D
- Sspon.05G0011920-1A
- Sspon.05G0015790-1A
- Sspon.05G0015790-2C
- Sspon.05G0019450-1A
- Sspon.05G0019450-1P
- Sspon.05G0019450-2B
- Sspon.05G0019450-2P
- Sspon.05G0019450-3C
- Sspon.05G0019450-3P
- Sspon.05G0019450-4D
- Sspon.05G0033580-1C
- Sspon.05G0033580-2D
- Sspon.07G0032590-1C
- Sspon.07G0032590-2D
- Sspon.07G0037830-1D
- Sspon.07G0037830-1P
- Sspon.07G0037830-1T
- Sspon.08G0007600-1A
- Sspon.08G0007600-1P
- Sspon.08G0007600-1T
- Sspon.08G0007600-2B
- Sspon.08G0007600-3C
- Sspon.08G0014540-1A
- Sspon.08G0021150-1B
- Sspon.08G0021150-2C
- Sspon.08G0021150-3D

Identifier: 27.8
Parent bin: Multi-process regulation
Child terms with annotated genes: Multi-process regulation > PEB protein-dependent signalling > regulatory protein (PEBP) (59)
